Organism: Aulosira laxa NIES-50, genome GCA_002368055.1 (Cyanobacteriota); 9 of 11 orthologous groups of one pathway present.

- Gdh, Glucose 1-dehydrogenase (COG1063; EC 1.1.1.47): NIES50_11190 (BAZ72565.1, 391 aa), NIES50_11210 (BAZ72567.1, 398 aa), NIES50_13360 (BAZ72780.1, 344 aa), NIES50_30580 (BAZ74483.1, 348 aa), NIES50_42800 (BAZ75691.1, 342 aa), NIES50_43140 (BAZ75724.1, 318 aa)
- Gld, Glucose 1-dehydrogenase (COG2303; EC 1.1.5.9): NIES50_32750 (BAZ74696.1, 558 aa), NIES50_40820 (BAZ75499.1, 522 aa), NIES50_52380 (BAZ76640.1, 518 aa), NIES50_70790 (BAZ78446.1, 523 aa)
- Gnl, Gluconolactonase (COG3386; EC 3.1.1.17): NIES50_32400 (BAZ74662.1, 742 aa), NIES50_67800 (BAZ78147.1, 10491 aa)
- GntK, Gluconate kinase (COG3265; EC 2.7.1.12): NIES50_66400 (BAZ78007.1, 161 aa)
- GntF, Gluconate kinase (COG1070; EC 2.7.1.12): NIES50_14640 (BAZ72907.1, 419 aa)
- Gad, Gluconate dehydratase (COG4948; EC 4.2.1.39): NIES50_08810 (BAZ72327.1, 339 aa), NIES50_15400 (BAZ72982.1, 350 aa)
- CutA, Glyceraldehyde dehydrogenase large chain (COG1529; EC 1.2.99.8): NIES50_06910 (BAZ72138.1, 790 aa)
- CutB, Glyceraldehyde dehydrogenase medium chain (COG1319; EC 1.2.99.8): NIES50_06820 (BAZ72129.1, 293 aa)
- CutC, Glyceraldehyde dehydrogenase small chain (COG2080; EC 1.2.99.8): NIES50_06970 (BAZ72144.1, 154 aa)
Not found in this genome: GckA (COG2379), GarK (COG1929)

Pathway or system: Non-phosphorylated Entner-Doudoroff pathway.
